# Xylene degradation - Pseudoalteromonas espejiana
KEGG pathway pea00622
Organism: Pseudoalteromonas espejiana (Prokaryotes > Bacteria > other Gammaproteobacteria > Pseudoalteromonas)
The steps and any description are KEGG's general ones. This genome's genes are matched to them by orthology.
Class: Metabolism > Xenobiotics biodegradation and metabolism

Reactions
4-Methylcatechol => 2-Hydroxy-5-methyl-cis,cis-muconic semialdehyde. 4-Methylcatechol + Oxygen <=> 2-Hydroxy-5-methyl-cis,cis-muconic semialdehyde (R05295, EC 1.13.11.2). Catalysed by catechol 2,3-dioxygenase: PESP_a2467.
2,3-Dihydroxytoluene => 2-Hydroxy-6-keto-2,4-heptadienoate. 2,3-Dihydroxytoluene + Oxygen <=> 2-Hydroxy-6-keto-2,4-heptadienoate (R04089, EC 1.13.11.2). Catalysed by catechol 2,3-dioxygenase: PESP_a2467.

Compounds on the reference map, across all species
Pyruvate; Acetyl-CoA; Acetaldehyde; Propanoyl-CoA; Propanal; 2-Hydroxy-2,4-pentadienoate; Toluate; 2,3-Dihydroxytoluene; 4-Hydroxy-2-oxopentanoate; 2-Hydroxy-6-keto-2,4-heptadienoate; p-Cymene; p-Cumic alcohol; 4-Isopropylbenzaldehyde; p-Cumate; cis-2,3-Dihydroxy-2,3-dihydro-p-cumate; 2,3-Dihydroxy-p-cumate; 2-Hydroxy-3-carboxy-6-oxo-7-methylocta-2,4-dienoate; 2-Hydroxy-6-oxo-7-methylocta-2,4-dienoate; 1,6-Dihydroxy-5-methylcyclohexa-2,4-dienecarboxylate; cis-1,2-Dihydroxy-4-methylcyclohexa-3,5-diene-1-carboxylate; 4-Methylcatechol; 1,2-Dihydroxy-6-methylcyclohexa-3,5-dienecarboxylate; p-Xylene; 4-Methylbenzyl alcohol; p-Tolualdehyde; 2-Hydroxy-5-methyl-cis,cis-muconic semialdehyde; 4-Hydroxy-2-oxohexanoic acid; m-Xylene; 3-Methylbenzaldehyde; m-Methylbenzoate; o-Xylene; 2-Methylbenzyl alcohol; 2-Methylbenzaldehyde; o-Toluate; 3-Methylbenzyl alcohol; 2-Hydroxy-5-methyl-cis,cis-muconate; 2-Oxo-5-methyl-cis-muconate; 2-Hydroxy-cis-hex-2,4-dienoate

Related pathways
Glycolysis / Gluconeogenesis; Citrate cycle (TCA cycle); Toluene degradation; Propanoate metabolism
